Nucleotide Salvage Pathway in Desulfonatronum thioautotrophicum ASO4 1
Subsystem of EMBL GEMs Desulfonatronum thioautotrophicum ASO4 1, a genome-scale metabolic model of Desulfonatronum thioautotrophicum ASO4 1. It holds 83 reactions and 47 genes.
The model file names no subsystems; reactions are grouped by the subsystem or pathway that their identifiers have in BiGG, VMH, KEGG or MetaCyc, so a group may be only a fragment of its pathway.

1. Adenylate kinase (ADK1), EC 2.7.4.3
   AMP + ATP <=> 2 ADP  (cytosol)
   Genes: WP_045219071.1

2. Adentylate kinase (GTP) (ADK3), EC 2.7.4.4
   AMP + GTP <=> ADP + GDP  (cytosol)
   Genes: WP_045219071.1

3. Ap4A synthetase (AP4AS), EC 2.7.7
   2 ATP + H+ => P1,P4-Bis(5'-adenosyl) tetraphosphate + Diphosphate  (cytosol)
   Genes: WP_084604412.1

4. Ap4A hydrolase (AP4AH), EC 3.6.1.41
   P1,P4-Bis(5'-adenosyl) tetraphosphate + H2O => 2 ADP + 2 H+  (cytosol)
   Genes: WP_045221462.1

5. ATP amine hydrolysis (spontaneous) (ATPHs), EC 3.5.4.18
   ATP + H+ + H2O => ITP + Ammonium  (cytosol)
   Genes: none (spontaneous)

6. Adentylate kinase (ITP) (ADK4)
   AMP + ITP <=> ADP + IDP  (cytosol)
   Genes: WP_045219071.1

7. Nucleoside triphosphate pyrophosphorylase (itp) (NTPP9), EC 3.6.1.8
   H2O + ITP => H+ + IMP + Diphosphate  (cytosol)
   Genes: WP_045218989.1 or WP_045220640.1

8. 5'-nucleotidase (IMP) (NTD11), EC 3.1.3.5
   H2O + IMP => Inosine + Phosphate  (cytosol)
   Genes: WP_045222535.1

9. Inosine hydrolase (INSH), EC 3.2.2.8
   H2O + Inosine => Hypoxanthine + D-Ribose  (cytosol)
   Genes: WP_045221535.1

10. Hypoxanthine dehydrogenase (HXAND), EC 1.17.1.4
   H2O + Hypoxanthine + Nicotinamide adenine dinucleotide => H+ + Nicotinamide adenine dinucleotide - reduced + Xanthine  (cytosol)
   Genes: WP_052812859.1 or (WP_045219775.1 and WP_045219777.1 and WP_045219779.1)

11. Purine-nucleoside phosphorylase (Xanthosine) (PUNP7), EC 2.4.2.1
   Phosphate + Xanthosine <=> Alpha-D-Ribose 1-phosphate + Xanthine  (cytosol)
   Genes: WP_045222479.1

12. Purine-nucleoside phosphorylase (Adenosine) (PUNP1), EC 2.4.2.1
   Adenosine + Phosphate <=> Adenine + Alpha-D-Ribose 1-phosphate  (cytosol)
   Genes: WP_045222479.1

13. Adenine deaminase (ADD), EC 3.5.4.2
   Adenine + H+ + H2O => Hypoxanthine + Ammonium  (cytosol)
   Genes: WP_045221477.1

14. Hypoxanthine phosphoribosyltransferase (Hypoxanthine) (HXPRT), EC 2.4.2.8
   Hypoxanthine + 5-Phospho-alpha-D-ribose 1-diphosphate => IMP + Diphosphate  (cytosol)
   Genes: WP_045219927.1 or WP_045221566.1

15. Purine-nucleoside phosphorylase (Inosine) (PUNP5), EC 2.4.2.15
   Inosine + Phosphate <=> Hypoxanthine + Alpha-D-Ribose 1-phosphate  (cytosol)
   Genes: WP_045222479.1

16. Purine-nucleoside phosphorylase (Deoxyinosine) (PUNP6), EC 2.4.2.4
   Deoxyinosine + Phosphate <=> 2-Deoxy-D-ribose 1-phosphate + Hypoxanthine  (cytosol)
   Genes: WP_045222479.1

17. Deoxyuridine phosphorylase (DURIPP), EC 2.4.2.4
   Deoxyuridine + Phosphate <=> 2-Deoxy-D-ribose 1-phosphate + Uracil  (cytosol)
   Genes: WP_045222479.1

18. Purine-nucleoside phosphorylase (Deoxyadenosine) (PUNP2), EC 2.4.2.1
   Deoxyadenosine + Phosphate <=> 2-Deoxy-D-ribose 1-phosphate + Adenine  (cytosol)
   Genes: WP_045222479.1

19. Purine-nucleoside phosphorylase (Deoxyguanosine) (PUNP4), EC 2.4.2.4
   Deoxyguanosine + Phosphate <=> 2-Deoxy-D-ribose 1-phosphate + Guanine  (cytosol)
   Genes: WP_045222479.1

20. Guanine deaminase (GUAD), EC 3.5.4.3
   Guanine + H+ + H2O => Ammonium + Xanthine  (cytosol)
   Genes: WP_045222931.1

21. Xanthine dehydrogenase (XAND), EC 1.17.1.4
   H2O + Nicotinamide adenine dinucleotide + Xanthine => H+ + Nicotinamide adenine dinucleotide - reduced + Urate  (cytosol)
   Genes: WP_052812859.1 or (WP_045219775.1 and WP_045219777.1 and WP_045219779.1)

22. Xanthine phosphoribosyltransferase (XPPT), EC 2.4.2.8
   5-Phospho-alpha-D-ribose 1-diphosphate + Xanthine => Diphosphate + Xanthosine 5'-phosphate  (cytosol)
   Genes: WP_045219927.1 or WP_045221566.1

23. 5'-nucleotidase (XMP) (NTD10), EC 3.1.3.5
   H2O + Xanthosine 5'-phosphate => Phosphate + Xanthosine  (cytosol)
   Genes: WP_045222535.1

24. Xanthosine hydrolase (XTSNH), EC 3.2.2.1
   H2O + Xanthosine => D-Ribose + Xanthine  (cytosol)
   Genes: WP_045221535.1

25. Guanine phosphoribosyltransferase (GUAPRT), EC 2.4.2.8
   Guanine + 5-Phospho-alpha-D-ribose 1-diphosphate => GMP + Diphosphate  (cytosol)
   Genes: WP_045219927.1 or WP_045221566.1

26. Guanylate kinase (GMP:ATP) (GK1), EC 2.7.4.8
   ATP + GMP <=> ADP + GDP  (cytosol)
   Genes: WP_045218198.1

27. 5'-nucleotidase (GMP) (NTD9), EC 3.1.3.5
   GMP + H2O => Guanosine + Phosphate  (cytosol)
   Genes: WP_045222535.1

28. Purine-nucleoside phosphorylase (Guanosine) (PUNP3), EC 2.4.2.15
   Guanosine + Phosphate <=> Guanine + Alpha-D-Ribose 1-phosphate  (cytosol)
   Genes: WP_045222479.1

29. Adenine phosphoribosyltransferase (ADPT), EC 2.4.2.8
   Adenine + 5-Phospho-alpha-D-ribose 1-diphosphate => AMP + Diphosphate  (cytosol)
   Genes: WP_045221566.1

30. Uracil phosphoribosyltransferase (UPPRT), EC 2.4.2.9
   5-Phospho-alpha-D-ribose 1-diphosphate + Uracil => Diphosphate + UMP  (cytosol)
   Genes: WP_045218079.1 or WP_084604953.1

31. 5'-nucleotidase (UMP) (NTD2), EC 3.1.3.5
   H2O + UMP => Phosphate + Uridine  (cytosol)
   Genes: WP_045222535.1

32. UMP kinase (UMPK), EC 2.7.4.4
   ATP + UMP <=> ADP + UDP  (cytosol)
   Genes: WP_045219345.1 or WP_045220782.1

33. Cytosine deaminase (CSND), EC 3.5.4.1
   Cytosine + H+ + H2O => Ammonium + Uracil  (cytosol)
   Genes: WP_084604513.1

34. Cytidylate kinase (CMP) (CYTK1), EC 2.7.4.25
   ATP + CMP <=> ADP + CDP  (cytosol)
   Genes: WP_045220782.1

35. Nucleoside-diphosphate kinase (ATP:CDP) (NDPK3), EC 2.7.4.6
   ATP + CDP <=> ADP + CTP  (cytosol)
   Genes: WP_045219071.1 or WP_045219862.1

36. Nucleoside triphosphate pyrophosphorylase (ctp) (NTPP4), EC 3.6.1.8
   CTP + H2O => CMP + H+ + Diphosphate  (cytosol)
   Genes: WP_045220640.1 or WP_045223214.1

37. Ribonucleoside triphosphate reductase  CTP (RNTR3), EC 1.17.4.2
   CTP + Reduced thioredoxin => DCTP + H2O + Oxidized thioredoxin  (cytosol)
   Genes: WP_045222781.1

38. Nucleoside-diphosphate kinase (ATP:dCDP) (NDPK7), EC 2.7.4.6
   ATP + DCDP <=> ADP + DCTP  (cytosol)
   Genes: WP_045219071.1 or WP_045219862.1

39. Nucleoside triphosphate pyrophosphorylase (dctp) (NTPP3), EC 3.6.1.65
   DCTP + H2O => DCMP + H+ + Diphosphate  (cytosol)
   Genes: WP_045220640.1 or WP_045223214.1

40. Cytidylate kinase (dCMP) (CYTK2), EC 2.7.4.25
   ATP + DCMP <=> ADP + DCDP  (cytosol)
   Genes: WP_045220782.1

41. 5'-nucleotidase (dCMP) (NTD3), EC 3.1.3.89
   DCMP + H2O => Deoxycytidine + Phosphate  (cytosol)
   Genes: WP_045222535.1

42. Pyruvate kinase(4) (PYK4), EC 2.7.1.40
   CDP + H+ + Phosphoenolpyruvate => CTP + Pyruvate  (cytosol)
   Genes: WP_045221673.1

43. Ribonucleoside-diphosphate reductase (CDP) (RNDR3), EC 1.17.4.1
   CDP + Reduced thioredoxin => DCDP + H2O + Oxidized thioredoxin  (cytosol)
   Genes: WP_045223144.1 or WP_084604476.1

44. Diguanylate cyclase (DGUNC)
   2 GTP => 2 Diphosphate + Cyclic diguanosine monophosphate  (cytosol)
   Genes: WP_045219195.1 or WP_045219860.1 or WP_045222669.1 or WP_045222901.1 or WP_052812940.1 or WP_052813332.1 or WP_084604753.1 or WP_084604927.1 or WP_084604931.1 or WP_084604933.1 or WP_084605161.1

45. GTP amine hydrolysis (spontaneous) (GTPHs)
   GTP + H+ + H2O => Ammonium + XTP  (cytosol)
   Genes: none (spontaneous)

46. Nucleoside triphosphate pyrophosphorylase (xtp) (NTPP11), EC 3.6.1.66
   H2O + XTP => H+ + Diphosphate + Xanthosine 5'-phosphate  (cytosol)
   Genes: WP_045218989.1

47. Linear diguanylate phosphodiesterase (LDGUNPD)
   H2O + 5-Phosphoguanylyl(3->5)guanosine => 2 GMP + H+  (cytosol)

48. Nucleoside-diphosphate kinase (ATP:GDP) (NDPK1), EC 2.7.4.6
   ATP + GDP <=> ADP + GTP  (cytosol)
   Genes: WP_045219071.1 or WP_045219862.1

49. Nucleoside-diphosphate kinase (ATP:UDP) (NDPK2), EC 2.7.4.6
   ATP + UDP <=> ADP + UTP  (cytosol)
   Genes: WP_045219071.1 or WP_045219862.1

50. Nucleoside triphosphate pyrophosphorylase (utp) (NTPP8), EC 3.6.1.8
   H2O + UTP => H+ + Diphosphate + UMP  (cytosol)
   Genes: WP_045220640.1

51. Ribonucleoside triphosphate reductase  UTP (RNTR4), EC 1.17.4.2
   Reduced thioredoxin + UTP => DUTP + H2O + Oxidized thioredoxin  (cytosol)
   Genes: WP_045222781.1

52. DUTP diphosphatase (DUTPDP), EC 3.6.1.23
   DUTP + H2O => DUMP + H+ + Diphosphate  (cytosol)
   Genes: WP_045222499.1

53. 5'-nucleotidase (dUMP) (NTD1), EC 3.1.3.89
   DUMP + H2O => Deoxyuridine + Phosphate  (cytosol)
   Genes: WP_045222535.1

54. Thymidylate synthase (TMDS), EC 2.1.1.45
   DUMP + 5,10-Methylenetetrahydrofolate => 7,8-Dihydrofolate + DTMP  (cytosol)
   Genes: WP_045221155.1

55. DTMP kinase (DTMPK), EC 2.7.4.9
   ATP + DTMP <=> ADP + DTDP  (cytosol)
   Genes: WP_045222540.1

56. Nucleoside-diphosphate kinase (ATP:dTDP) (NDPK4), EC 2.7.4.6
   ATP + DTDP <=> ADP + DTTP  (cytosol)
   Genes: WP_045219071.1 or WP_045219862.1

57. Nucleoside triphosphate pyrophosphorylase (dttp) (NTPP7), EC 3.6.1.19
   DTTP + H2O => DTMP + H+ + Diphosphate  (cytosol)
   Genes: WP_045220640.1

58. 5'-nucleotidase (dTMP) (NTD5), EC 3.1.3.89
   DTMP + H2O => Phosphate + Thymidine  (cytosol)
   Genes: WP_045222535.1

59. Thymidine kinase (ATP:thymidine) (TMDK1), EC 2.7.1.21
   ATP + Thymidine => ADP + DTMP + H+  (cytosol)

60. Uridylate kinase (dUMP) (URIDK2r), EC 2.7.4.9
   ATP + DUMP <=> ADP + DUDP  (cytosol)
   Genes: WP_045219345.1

61. Nucleoside-diphosphate kinase (ATP:dUDP) (NDPK6), EC 2.7.4.6
   ATP + DUDP <=> ADP + DUTP  (cytosol)
   Genes: WP_045219071.1 or WP_045219862.1

62. Nicotinate-nucleotide adenylyltransferase (NNATr), EC 2.7.7.18
   ATP + H+ + Nicotinate D-ribonucleotide <=> Deamino-NAD+ + Diphosphate  (cytosol)
   Genes: WP_045220120.1 or WP_045220214.1

63. 5'-nucleotidase (CMP) (NTD4), EC 3.1.3.91
   CMP + H2O => Cytidine + Phosphate  (cytosol)
   Genes: WP_045222535.1

64. 5'-nucleotidase (AMP) (NTD7), EC 3.1.3.5
   AMP + H2O => Adenosine + Phosphate  (cytosol)
   Genes: WP_045222535.1

65. Adenosine kinase (ADNK1), EC 2.7.1.74
   Adenosine + ATP => ADP + AMP + H+  (cytosol)
   Genes: WP_045219071.1 or WP_045222304.1

66. Nucleoside triphosphate pyrophosphorylase (gtp) (NTPP2), EC 3.6.1.8
   GTP + H2O => GMP + H+ + Diphosphate  (cytosol)
   Genes: WP_045219232.1 or WP_045220640.1

67. Nucleoside triphosphate pyrophosphorylase (atp) (NTPP6), EC 3.6.1.8
   ATP + H2O => AMP + H+ + Diphosphate  (cytosol)
   Genes: WP_045220640.1

68. Pyruvate kinase(2) (PYK2), EC 2.7.1.40
   H+ + Phosphoenolpyruvate + UDP => Pyruvate + UTP  (cytosol)
   Genes: WP_045221673.1

69. Pyruvate kinase(3) (PYK3), EC 2.7.1.40
   GDP + H+ + Phosphoenolpyruvate => GTP + Pyruvate  (cytosol)
   Genes: WP_045221673.1

70. Ribonucleoside-diphosphate reductase (ADP) (RNDR1), EC 1.17.4.1
   ADP + Reduced thioredoxin => DADP + H2O + Oxidized thioredoxin  (cytosol)
   Genes: WP_045223144.1 or WP_084604476.1

71. Deoxyadenylate kinase (DADK), EC 2.7.4.3
   ATP + DAMP <=> ADP + DADP  (cytosol)
   Genes: WP_045219071.1 or WP_084605081.1

72. Nucleoside-diphosphate kinase (ATP:dADP) (NDPK8), EC 2.7.4.6
   ATP + DADP <=> ADP + DATP  (cytosol)
   Genes: WP_045219071.1 or WP_045219862.1

73. Nucleoside triphosphate pyrophosphorylase (datp) (NTPP5), EC 3.6.1.19
   DATP + H2O => DAMP + H+ + Diphosphate  (cytosol)
   Genes: WP_045220640.1

74. 5'-nucleotidase (dAMP) (NTD6), EC 3.1.3.89
   DAMP + H2O => Deoxyadenosine + Phosphate  (cytosol)
   Genes: WP_045222535.1

75. Deoxyadenosine deaminase (DADA), EC 3.5.4.4
   Deoxyadenosine + H+ + H2O => Deoxyinosine + Ammonium  (cytosol)

76. Ribonucleoside-diphosphate reductase (GDP) (RNDR2), EC 1.17.4.1
   GDP + Reduced thioredoxin => DGDP + H2O + Oxidized thioredoxin  (cytosol)
   Genes: WP_045223144.1 or WP_084604476.1

77. Deoxyguanylate kinase (dGMP:ATP) (DGK1), EC 2.7.4.8
   ATP + DGMP <=> ADP + DGDP  (cytosol)
   Genes: WP_045218198.1

78. Nucleoside-diphosphate kinase (ATP:dGDP) (NDPK5), EC 2.7.4.6
   ATP + DGDP <=> ADP + DGTP  (cytosol)
   Genes: WP_045219071.1 or WP_045219862.1

79. Nucleoside triphosphate pyrophosphorylase (dgtp) (NTPP1), EC 3.6.1.19
   DGTP + H2O => DGMP + H+ + Diphosphate  (cytosol)
   Genes: WP_045219232.1 or WP_045220640.1

80. 5'-nucleotidase (dGMP) (NTD8), EC 3.1.3.89
   DGMP + H2O => Deoxyguanosine + Phosphate  (cytosol)
   Genes: WP_045222535.1

81. Ribonucleoside-diphosphate reductase (UDP) (RNDR4), EC 1.17.4.1
   Reduced thioredoxin + UDP => DUDP + H2O + Oxidized thioredoxin  (cytosol)
   Genes: WP_045223144.1 or WP_084604476.1

82. Ribonucleoside triphosphate reductase  ATP (RNTR1), EC 1.17.4.2
   ATP + Reduced thioredoxin => DATP + H2O + Oxidized thioredoxin  (cytosol)
   Genes: WP_045222781.1

83. Ribonucleoside triphosphate reductase  GTP (RNTR2), EC 1.17.4.2
   GTP + Reduced thioredoxin => DGTP + H2O + Oxidized thioredoxin  (cytosol)
   Genes: WP_045222781.1